# Cytoskeleton organisation > microtubular network > microtubule Tubulin heterodimer formation > Augmin gamma-Tubulin Ring Complex recruiting complex > accessory component GIP1

Organism: Tripterygium wilfordii
Source: MapMan bin assignment (PLAZA 5.0)

Genes assigned to this bin (2):
- TWI53G0657
- TWI74G0338

Identifier: 20.1.2.2.10
Parent bin: Cytoskeleton organisation > microtubular network > microtubule Tubulin heterodimer formation > Augmin gamma-Tubulin Ring Complex recruiting complex
